L-rhamnose metabolism in Gillisella terrae

Class: Carbohydrate metabolism. Proteins placed by automatic annotation (unreviewed entries).

Member: L-rhamnose mutarotase (EC 5.1.3.32). Genes: rhaM (E6C51_16335, A0A4V3W7N4)
  alpha-L-rhamnose = beta-L-rhamnose [RHEA:25584]
